Glycolysis / Gluconeogenesis - Haloarcula marismortui ATCC 33800
KEGG pathway hsin00010
Organism: Haloarcula marismortui ATCC 33800 (Prokaryotes > Archaea > Methanobacteriota > Haloarcula)
Projected from a reference pathway through KEGG orthologs, so not all of it need apply to this organism.
Class: Metabolism > Carbohydrate metabolism

Glycolysis is the process of converting glucose into pyruvate and generating small amounts of ATP (energy) and NADH (reducing power). It is a central pathway that produces important precursor metabolites: six-carbon compounds of glucose-6P and fructose-6P and three-carbon compounds of glycerone-P, glyceraldehyde-3P, glycerate-3P, phosphoenolpyruvate, and pyruvate. Acetyl-CoA, another important precursor metabolite, is produced by oxidative decarboxylation of pyruvate. When the enzyme genes of this pathway are examined in completely sequenced genomes, the reaction steps of three-carbon compounds from glycerone-P to pyruvate form a conserved core module, which is found in almost all organisms and which sometimes contains operon structures in bacterial genomes. Gluconeogenesis is a synthesis pathway of glucose from noncarbohydrate precursors. It is essentially a reversal of glycolysis with minor variations of alternative paths.

Glycolysis, core module involving three-carbon compounds (module M00002, complete in this genome):
1. Glycerone phosphate <=> D-Glyceraldehyde 3-phosphate. D-Glyceraldehyde 3-phosphate <=> Glycerone phosphate (R01015, EC 5.3.1.1). Catalysed by triosephosphate isomerase (TIM): tpiA (KDQ40_07950).
2. D-Glyceraldehyde 3-phosphate <=> 3-Phospho-D-glyceroyl phosphate. D-Glyceraldehyde 3-phosphate + Orthophosphate + NAD+ <=> 3-Phospho-D-glyceroyl phosphate + NADH + H+ (R01061, EC 1.2.1.12, 1.2.1.59). Catalysed by glyceraldehyde 3-phosphate dehydrogenase (phosphorylating): gap (KDQ40_15345); glyceraldehyde-3-phosphate dehydrogenase (NAD(P)+) (phosphorylating): KDQ40_15705. Alternatively: D-Glyceraldehyde 3-phosphate + Orthophosphate + NADP+ <=> 3-Phospho-D-glyceroyl phosphate + NADPH + H+ (R01063, EC 1.2.1.59). Catalysed by glyceraldehyde-3-phosphate dehydrogenase (NAD(P)+) (phosphorylating): KDQ40_15705.
3. 3-Phospho-D-glyceroyl phosphate <=> 3-Phospho-D-glycerate. ATP + 3-Phospho-D-glycerate <=> ADP + 3-Phospho-D-glyceroyl phosphate (R01512, EC 2.7.2.3). Catalysed by phosphoglycerate kinase: KDQ40_15340.
4. 3-Phospho-D-glycerate <=> 2-Phospho-D-glycerate. 2-Phospho-D-glycerate <=> 3-Phospho-D-glycerate (R01518, EC 5.4.2.11, 5.4.2.12). Catalysed by 2,3-bisphosphoglycerate-independent phosphoglycerate mutase: gpmI (KDQ40_10365); 2,3-bisphosphoglycerate-dependent phosphoglycerate mutase: KDQ40_12975.
5. 2-Phospho-D-glycerate <=> Phosphoenolpyruvate. 2-Phospho-D-glycerate <=> Phosphoenolpyruvate + H2O (R00658, EC 4.2.1.11). Catalysed by enolase 1/2/3: eno (KDQ40_09370).
6. Phosphoenolpyruvate => Pyruvate. ATP + Pyruvate <=> ADP + Phosphoenolpyruvate (R00200, EC 2.7.1.40). Catalysed by pyruvate kinase: pyk (KDQ40_07235).

Pyruvate oxidation, pyruvate => acetyl-CoA (module M00307, complete in this genome):
1. Pyruvate + Thiamin diphosphate => 2-(alpha-Hydroxyethyl)thiamine diphosphate. Pyruvate + Thiamin diphosphate <=> 2-(alpha-Hydroxyethyl)thiamine diphosphate + CO2 (R00014, EC 1.2.4.1). Catalysed by pyruvate dehydrogenase E1 component subunit alpha: pdhA (KDQ40_09015), pdhA (KDQ40_12590), pdhA (KDQ40_17035); pyruvate dehydrogenase E1 component subunit beta: KDQ40_12595, KDQ40_17040.
2. 2-(alpha-Hydroxyethyl)thiamine diphosphate + Enzyme N6-(lipoyl)lysine <=> [Dihydrolipoyllysine-residue acetyltransferase] S-acetyldihydrolipoyllysine + Thiamin diphosphate (R03270, EC 1.2.4.1). Catalysed by pyruvate dehydrogenase E1 component subunit alpha: pdhA; pyruvate dehydrogenase E1 component subunit beta: KDQ40_12595, KDQ40_17040.
3. [Dihydrolipoyllysine-residue acetyltransferase] S-acetyldihydrolipoyllysine <=> Acetyl-CoA + Enzyme N6-(dihydrolipoyl)lysine. Acetyl-CoA + Enzyme N6-(dihydrolipoyl)lysine <=> CoA + [Dihydrolipoyllysine-residue acetyltransferase] S-acetyldihydrolipoyllysine (R02569, EC 2.3.1.12). Catalysed by pyruvate dehydrogenase E2 component (dihydrolipoyllysine-residue acetyltransferase): KDQ40_12600, KDQ40_17045.
* Alternative to steps 1-3: Pyruvate => Acetyl-CoA. Pyruvate + CoA + NAD+ <=> Acetyl-CoA + CO2 + NADH + H+ (R00209, EC 1.2.1.104). Catalysed by pyruvate dehydrogenase E1 component subunit alpha: pdhA; pyruvate dehydrogenase E1 component subunit beta: KDQ40_12595, KDQ40_17040; dihydrolipoyl dehydrogenase: lpdA (KDQ40_12610), lpdA (KDQ40_17050); pyruvate dehydrogenase E2 component (dihydrolipoyllysine-residue acetyltransferase): KDQ40_12600, KDQ40_17045. Alternatively: 2 Reduced ferredoxin + Acetyl-CoA + CO2 + 2 H+ <=> 2 Oxidized ferredoxin + Pyruvate + CoA (R01196, EC 1.2.7.1, 1.2.7.11). Catalysed by pyruvate ferredoxin oxidoreductase alpha subunit: KDQ40_04150; pyruvate ferredoxin oxidoreductase beta subunit: KDQ40_04145; 2-oxoglutarate/2-oxoacid ferredoxin oxidoreductase subunit alpha: KDQ40_06645; 2-oxoglutarate/2-oxoacid ferredoxin oxidoreductase subunit beta: KDQ40_06640.
4. Enzyme N6-(dihydrolipoyl)lysine <=> Enzyme N6-(lipoyl)lysine. Enzyme N6-(dihydrolipoyl)lysine + NAD+ <=> Enzyme N6-(lipoyl)lysine + NADH + H+ (R07618, EC 1.8.1.4). Catalysed by dihydrolipoyl dehydrogenase: lpdA.

Glycolysis (Embden-Meyerhof pathway), glucose => pyruvate (module M00001, partly present):
1. alpha-D-Glucose => alpha-D-Glucose 6-phosphate. ATP + alpha-D-Glucose <=> ADP + alpha-D-Glucose 6-phosphate (R01786, EC 2.7.1.2). Catalysed by glucokinase: KDQ40_07230.
2. alpha-D-Glucose 6-phosphate <=> D-Fructose 6-phosphate (R13199, EC 5.3.1.9). Catalysed by glucose-6-phosphate isomerase: KDQ40_11395.
3. D-Fructose 6-phosphate => D-Fructose 1,6-bisphosphate. Reaction R00756 or R05805. No gene is listed for this step.
4. D-Fructose 1,6-bisphosphate <=> Glycerone phosphate + D-Glyceraldehyde 3-phosphate (R01068, EC 4.1.2.13). Catalysed by fructose-bisphosphate aldolase, class I: KDQ40_08090; fructose-bisphosphate aldolase / 2-amino-3,7-dideoxy-D-threo-hept-6-ulosonate synthase: KDQ40_01440.
5. Glycerone phosphate <=> D-Glyceraldehyde 3-phosphate. Reaction R01015 (tpiA), as in step 1 of module M00002.
6. D-Glyceraldehyde 3-phosphate <=> 3-Phospho-D-glyceroyl phosphate. Reaction R01061 (gap, KDQ40_15705), as in step 2 of module M00002. Alternatively: Reaction R01063 (KDQ40_15705), as in step 2 of module M00002.
7. 3-Phospho-D-glyceroyl phosphate <=> 3-Phospho-D-glycerate. Reaction R01512 (KDQ40_15340), as in step 3 of module M00002.
8. 3-Phospho-D-glycerate <=> 2-Phospho-D-glycerate. Reaction R01518 (gpmI, KDQ40_12975), as in step 4 of module M00002.
9. 2-Phospho-D-glycerate <=> Phosphoenolpyruvate. Reaction R00658 (eno), as in step 5 of module M00002.
10. Phosphoenolpyruvate => Pyruvate. Reaction R00200 (pyk), as in step 6 of module M00002.

Further reactions:
* D-Fructose 1,6-bisphosphate => D-Fructose 6-phosphate. D-Fructose 1,6-bisphosphate + H2O <=> D-Fructose 6-phosphate + Orthophosphate (R00762, EC 3.1.3.11). Catalysed by fructose-1,6-bisphosphatase I: KDQ40_04735, KDQ40_06385.
* beta-D-Glucose => beta-D-Glucose 6-phosphate. ATP + beta-D-Glucose <=> ADP + beta-D-Glucose 6-phosphate (R01600, EC 2.7.1.2). Catalysed by glucokinase: KDQ40_07230.
* alpha-D-Glucose 6-phosphate <=> beta-D-Glucose 6-phosphate (R02739, EC 5.3.1.9). Catalysed by glucose-6-phosphate isomerase: KDQ40_11395.
* alpha-D-Glucose 6-phosphate <=> beta-D-Fructose 6-phosphate (R02740, EC 5.3.1.9). Catalysed by glucose-6-phosphate isomerase: KDQ40_11395.
* Pyruvate <=> Phosphoenolpyruvate. ATP + Pyruvate + H2O <=> AMP + Phosphoenolpyruvate + Orthophosphate (R00199, EC 2.7.9.2). Catalysed by pyruvate, water dikinase: ppsA (KDQ40_01810).
* Acetyl-CoA => Acetate. ATP + Acetate + CoA <=> ADP + Acetyl-CoA + Orthophosphate (R00229, EC 6.2.1.13). Catalysed by acetate---CoA ligase (ADP-forming): KDQ40_05805.
* Acetate => Acetyl-CoA. ATP + Acetate + CoA <=> AMP + Diphosphate + Acetyl-CoA (R00235, EC 6.2.1.1). Catalysed by acetyl-CoA synthetase: KDQ40_06945, acs (KDQ40_11300), acs (KDQ40_11310), KDQ40_16785, KDQ40_16975, KDQ40_03830.
* Acetaldehyde <=> Acetate. Acetaldehyde + NAD+ + H2O <=> Acetate + NADH + H+ (R00710, EC 1.2.1.3). Catalysed by aldehyde dehydrogenase (NAD+): KDQ40_08785, KDQ40_14015, KDQ40_14940, KDQ40_16860, KDQ40_18215, KDQ40_18225, KDQ40_00960, KDQ40_19560.
* Ethanol <=> Acetaldehyde. Ethanol + NAD+ <=> Acetaldehyde + NADH + H+ (R00754, EC 1.1.1.1). Catalysed by alcohol dehydrogenase: KDQ40_08825, KDQ40_19565, KDQ40_00060, KDQ40_00950.
* D-Glucose 1-phosphate <=> alpha-D-Glucose 6-phosphate (R00959, EC 5.4.2.2). Catalysed by phosphomannomutase / phosphoglucomutase: glmM (KDQ40_14500).

Modules complete in this genome:
* Glycolysis, core module involving three-carbon compounds (M00002)
* Pyruvate oxidation, pyruvate => acetyl-CoA (M00307)
